A KEGG organism pathway
Organism: Marinomonas posidonica (Prokaryotes > Bacteria > other Gammaproteobacteria > Marinomonas)
Projected from a reference pathway through KEGG orthologs, so not all of it need apply to this organism.
Only part of this genome's gene assignments is listed here.

## Reactions
Acetyl-CoA <=> Acetoacetyl-CoA. 2 Acetyl-CoA <=> CoA + Acetoacetyl-CoA (R00238, EC 2.3.1.9). Catalysed by acetyl-CoA C-acetyltransferase: Mar181_1011.
4-Aminobutanoate <=> Succinate semialdehyde. 4-Aminobutanoate + 2-Oxoglutarate <=> Succinate semialdehyde + L-Glutamate (R01648, EC 2.6.1.19). Catalysed by 4-aminobutyrate aminotransferase / (S)-3-amino-2-methylpropionate transaminase / 5-aminovalerate transaminase: Mar181_0037.
(R)-Acetoin <=> (R,R)-Butane-2,3-diol. (R,R)-Butane-2,3-diol + NAD+ <=> (R)-Acetoin + NADH + H+ (R02946, EC 1.1.1.4). Catalysed by meso-butanediol dehydrogenase / (S,S)-butanediol dehydrogenase / diacetyl reductase: Mar181_1019.
Diacetyl => (R)-Acetoin. (R)-Acetoin + NAD+ <=> Diacetyl + NADH + H+ (R02855, EC 1.1.1.303). Catalysed by meso-butanediol dehydrogenase / (S,S)-butanediol dehydrogenase / diacetyl reductase: Mar181_1019.
Diacetyl => (S)-Acetoin. Diacetyl + NADH + H+ <=> (S)-Acetoin + NAD+ (R09078, EC 1.1.1.304). Catalysed by meso-butanediol dehydrogenase / (S,S)-butanediol dehydrogenase / diacetyl reductase: Mar181_1019.
(S)-Acetoin <=> (S,S)-Butane-2,3-diol. (S,S)-Butane-2,3-diol + NAD+ <=> (S)-Acetoin + NADH + H+ (R03707, EC 1.1.1.76). Catalysed by meso-butanediol dehydrogenase / (S,S)-butanediol dehydrogenase / diacetyl reductase: Mar181_1019.
Butanal => Butanoyl-CoA. Butanal + CoA + NAD+ <=> Butanoyl-CoA + NADH + H+ (R01172, EC 1.2.1.10). Catalysed by acetaldehyde dehydrogenase: Mar181_0889.
Crotonoyl-CoA <=> (S)-3-Hydroxybutanoyl-CoA. (S)-3-Hydroxybutanoyl-CoA <=> Crotonoyl-CoA + H2O (R03026, EC 4.2.1.17). Catalysed by 3-hydroxyacyl-CoA dehydrogenase / enoyl-CoA hydratase / 3-hydroxybutyryl-CoA epimerase / enoyl-CoA isomerase: Mar181_2192.
(S)-3-Hydroxybutanoyl-CoA <=> Acetoacetyl-CoA. (S)-3-Hydroxybutanoyl-CoA + NAD+ <=> Acetoacetyl-CoA + NADH + H+ (R01975, EC 1.1.1.35). Catalysed by 3-hydroxyacyl-CoA dehydrogenase / enoyl-CoA hydratase / 3-hydroxybutyryl-CoA epimerase / enoyl-CoA isomerase: Mar181_2192.
(S)-3-Hydroxybutanoyl-CoA <=> (R)-3-Hydroxybutanoyl-CoA (R03276, EC 5.1.2.3). Catalysed by 3-hydroxyacyl-CoA dehydrogenase / enoyl-CoA hydratase / 3-hydroxybutyryl-CoA epimerase / enoyl-CoA isomerase: Mar181_2192.
(R)-3-Hydroxybutanoyl-CoA <=> Crotonoyl-CoA. (R)-3-Hydroxybutanoyl-CoA <=> Crotonoyl-CoA + H2O (R03027, EC 4.2.1.55). Catalysed by 3-hydroxybutyryl-CoA dehydratase: Mar181_1713.
Glutaconyl-1-CoA => Crotonoyl-CoA. Glutaconyl-1-CoA <=> Crotonoyl-CoA + CO2 (R03028, EC 1.3.8.6, 7.2.4.5). Catalysed by carboxybiotin decarboxylase: Mar181_0681.
meso-2,3-Butanediol <=> (R)-Acetoin. meso-2,3-Butanediol + NAD+ <=> (R)-Acetoin + NADH + H+ (R10505, EC 1.1.1.-). Catalysed by meso-butanediol dehydrogenase / (S,S)-butanediol dehydrogenase / diacetyl reductase: Mar181_1019.

Name of this pathway: Butanoate metabolism - Marinomonas posidonica
KEGG pathway mpc00650
Class: Metabolism > Carbohydrate metabolism
